Clusters of the STRING functional association network
Organism: Coffea canephora

Mostly uncharacterized, incl. Kinase associated domain 1, and Domain of unknown function DUF569: A0A068UP13, A0A068UV08, A0A068V1C7, A0A068V5D4, A0A068V952, A0A068VDW8, A0A068VF41, A0A068VH05, A0A068VK63, A0A068VKX1, A0A068VMN4, A0A068VMT3, A0A068VPV9
Mixed, incl. Kinase associated domain 1, and NAC domain-containing protein SOG1-like: A0A068UV08, A0A068V1C7, A0A068V5D4, A0A068VF41, A0A068VH05, A0A068VMT3, A0A068VPV9
Mostly uncharacterized, incl. Polyketide cyclase / dehydrase and lipid transport, and C-19 gibberellin 2-beta-dioxygenase activity: A0A068TYE7, A0A068U9A2, A0A068UDD5, A0A068UIL0, A0A068UJW7, A0A068UY04, A0A068V0S2, A0A068V2B6, A0A068V6T7, A0A068VDF4, A0A068VEJ0, A0A068VJH0, A0A068VK79, A0A068VNK9
Mixed, incl. Polyketide cyclase / dehydrase and lipid transport, and Flavonol metabolic process: A0A068U9A2, A0A068UDD5, A0A068V2B6, A0A068V6T7, A0A068VEJ0, A0A068VK79
Mixed, incl. Serine/threonine-protein kinase BSK, and Integral component of plastid membrane: A0A068TYE7, A0A068UIL0, A0A068UJW7, A0A068UY04, A0A068VNK9
Mixed, incl. NatB complex, and Mucopolysaccharide metabolic process: A0A068TNR7, A0A068TRW4, A0A068UMT6, A0A068V2I6, A0A068VFG5
Mixed, incl. Endodermal cell fate commitment, and Polyketide cyclase / dehydrase and lipid transport: A0A068U566, A0A068U7T7, A0A068UHT1, A0A068UUR0, A0A068V112, A0A068V3C7
Mixed, incl. Protein kinase, and Wall-associated receptor kinase, galacturonan-binding domain: A0A068USL2, A0A068VFC7, A0A068VI53, A0A068VJG4, A0A068VJR1, A0A068VQP4
Mixed, incl. CASP-like protein 5, and F-box protein AUF1-like: A0A068UDJ7, A0A068UJI8, A0A068UPY0, A0A068US33, A0A068UWT0, A0A068VAD9
Mixed, incl. Protein EXORDIUM-like, and Methyltransferase, alpha-helical capping domain: A0A068TQQ2, A0A068U1C6, A0A068UYH6, A0A068V1Z7, A0A068V8D5, A0A068VJS7
Mixed, incl. Protein MIZU-KUSSEI 1-like, plant, and DESIGUAL/Modifying wall lignin-1/2: A0A068TUF2, A0A068TZA0, A0A068UDN9, A0A068V394, A0A068VAG8
Mixed, incl. Uncharacterized membrane protein At3g27390-like, and NatB complex: A0A068TZA8, A0A068U3D5, A0A068UCF3, A0A068ULK4, A0A068UR61, A0A068V742, A0A068V760, A0A068V7I9, A0A068VEA1, A0A068VLC8
Uncharacterized membrane protein At3g27390-like, and NADPH-dependent oxidoreductase AOR-like: A0A068U3D5, A0A068UCF3, A0A068UR61, A0A068V760, A0A068V7I9
Mixed, incl. NatB complex, and 6-phosphofructokinase activity: A0A068TZA8, A0A068ULK4, A0A068V742, A0A068VEA1, A0A068VLC8
Mostly uncharacterized, incl. GPI-anchored protein LORELEI-like, and Uncharacterized GPI-anchored protein At1g61900-lke: A0A068TWJ3, A0A068TXF3, A0A068U1B7, A0A068U7W1, A0A068UI17, A0A068UKK8, A0A068UUM3, A0A068UZ15, A0A068V1M8, A0A068V8B8, A0A068VC02, A0A068VG18, A0A068VNA9
Mixed, incl. Uncharacterized GPI-anchored protein At1g61900-lke, and Beta-galactosidase, beta-sandwich domain: A0A068U7W1, A0A068UI17, A0A068UKK8, A0A068V1M8, A0A068V8B8, A0A068VG18
Mixed, incl. GPI-anchored protein LORELEI-like, and Protein SOSEKI, magnoliopsida: A0A068TWJ3, A0A068TXF3, A0A068UZ15, A0A068VC02, A0A068VNA9
Mixed, incl. Drought induced 19 protein (Di19), zinc-binding, and Arbuscular mycorrhizal association: A0A068UEY1, A0A068UPG1, A0A068V0L9, A0A068V6Z1, A0A068V9A7, A0A068VLP2
Mixed, incl. Bud dilation, and Tissue homeostasis: A0A068TVP6, A0A068V6Y6, A0A068V9P9, A0A068VH44, A0A068VKI7, A0A068VL82
Mixed, incl. Uncharacterized membrane protein At3g27390-like, and Fucose metabolic process: A0A068TSG0, A0A068U2D4, A0A068UBU3, A0A068V3W9, A0A068V9X5, A0A068VAG4
Mixed, incl. Receptor-like protein kinase FERONIA-like, and Exine: A0A068U2V8, A0A068UHQ4, A0A068UR72, A0A068UV45, A0A068UVP1, A0A068V0N6, A0A068V564, A0A068V6J0, A0A068V813, A0A068VBU1, A0A068VEQ5, A0A068VFK3, A0A068VP22
Mixed, incl. Exine, and Putative S-adenosyl-L-methionine-dependent methyltransferase: A0A068U2V8, A0A068UHQ4, A0A068UVP1, A0A068VBU1, A0A068VFK3
Mixed, incl. Early nodulin-like protein domain, and Receptor-like protein kinase FERONIA-like: A0A068UR72, A0A068UV45, A0A068V0N6, A0A068V564, A0A068V6J0, A0A068V813
Mixed, incl. Epidermal patterning factor proteins, and Endodermal cell fate commitment: A0A068TS80, A0A068U6X2, A0A068U8J6, A0A068UK09, A0A068UUQ0, A0A068V5E7, A0A068V5H2, A0A068V605, A0A068V9K5, A0A068VB94, A0A068VJE3, A0A068VJI0
Mixed, incl. Endodermal cell fate commitment, and Epidermal patterning factor proteins: A0A068U6X2, A0A068V5E7, A0A068V5H2, A0A068VB94, A0A068VJI0
Mixed, incl. S-locus receptor kinase, C-terminal, and Gnk2-homologous domain: A0A068TKK9, A0A068TYP8, A0A068UPC4, A0A068UUR2, A0A068UVG2, A0A068VL89
Mixed, incl. Tapetum determinant 1, and Epidermal patterning factor proteins: A0A068TS80, A0A068U8J6, A0A068UK09, A0A068V9K5, A0A068VJE3
Mixed, incl. Protein of unknown function (DUF1677), and Auxin response factor: A0A068U9B4, A0A068UE09, A0A068UV74, A0A068UZ08, A0A068V7T7, A0A068V827
Mostly uncharacterized, incl. Asymmetric cell division, and Cortical endoplasmic reticulum: A0A068TLW4, A0A068TPM3, A0A068TQ64, A0A068TYY0, A0A068U370, A0A068UCY3, A0A068UGU7, A0A068UKX4, A0A068ULW9, A0A068UWU2, A0A068UZK5, A0A068V0U6, A0A068V245, A0A068V2V0, A0A068V317, A0A068V423, A0A068V4C4
Mixed, incl. Methyl-CpG-binding domain-containing protein 10/11, and Non-membrane spanning protein tyrosine kinase activity: A0A068TLW4, A0A068TPM3, A0A068TQ64, A0A068UKX4, A0A068UWU2, A0A068V2V0, A0A068V4C4
Mixed, incl. Asymmetric cell division, and RPM1-interacting protein 4/NOI4: A0A068TYY0, A0A068U370, A0A068UGU7, A0A068ULW9, A0A068UZK5, A0A068V317
Mixed, incl. Protein MIZU-KUSSEI 1-like, plant, and Drought induced 19 protein (Di19), zinc-binding: A0A068TLZ9, A0A068TNN0, A0A068TQF8, A0A068TR71, A0A068TSM6, A0A068TXC9, A0A068TZ00, A0A068U173, A0A068UJ15, A0A068V5V7, A0A068VA43, A0A068VDU8, A0A068VGB7, A0A068VIC5, A0A068VKQ4
Mixed, incl. RPM1-interacting protein 4/NOI4, and CASP-like protein 5: A0A068TLZ9, A0A068TSM6, A0A068UJ15, A0A068VDU8, A0A068VGB7, A0A068VIC5
Mixed, incl. Protein MIZU-KUSSEI 1-like, plant, and Acetyltransferase (GNAT) family: A0A068TQF8, A0A068TZ00, A0A068U173, A0A068VA43, A0A068VKQ4
Mixed, incl. BTB/POZ domain-containing protein, and Early nodulin-like protein domain: A0A068TM05, A0A068TR22, A0A068U2M3, A0A068UAP4, A0A068UEA7, A0A068V6I5, A0A068V7V7
Mixed, incl. Protein DMP, and Alpha-Amylase Inhibitors (AAI), Lipid Transfer (LT) and Seed Storage (SS) Protein: A0A068TMB3, A0A068TPV1, A0A068TRR4, A0A068TU39, A0A068TYE0, A0A068U037, A0A068U1L3, A0A068U578, A0A068U6G4, A0A068U8E4, A0A068UA50, A0A068UBF1, A0A068UGQ5, A0A068UKQ1, A0A068ULG0, A0A068UNS5, A0A068UQE8, A0A068UVU8, A0A068UVY4, A0A068UX72, A0A068UXJ5, A0A068UYV7, A0A068V2R6, A0A068V3I4, A0A068V864, A0A068V9Z1, A0A068VC99, A0A068VCD7, A0A068VD32, A0A068VEM0, A0A068VLS2
Mixed, incl. Protein DMP, and Alpha-Amylase Inhibitors (AAI), Lipid Transfer (LT) and Seed Storage (SS) Protein: A0A068TMB3, A0A068TPV1, A0A068TRR4, A0A068TU39, A0A068TYE0, A0A068U037, A0A068U1L3, A0A068U578, A0A068U6G4, A0A068U8E4, A0A068UA50, A0A068UBF1, A0A068UGQ5, A0A068UKQ1, A0A068UNS5, A0A068UVU8, A0A068UVY4, A0A068UX72, A0A068UXJ5, A0A068UYV7, A0A068V2R6, A0A068V3I4, A0A068V864, A0A068V9Z1, A0A068VC99, A0A068VD32
Mixed, incl. Protein of unknown function DUF677, and Protein DMP: A0A068TMB3, A0A068TU39, A0A068TYE0, A0A068U037, A0A068U1L3, A0A068U8E4, A0A068UA50, A0A068UBF1, A0A068UKQ1, A0A068UNS5, A0A068UVU8, A0A068UVY4, A0A068UX72, A0A068UXJ5, A0A068UYV7, A0A068V2R6, A0A068V864, A0A068VC99, A0A068VD32
Mostly uncharacterized, incl. GPI-anchored protein LORELEI-like, and Protein of unknown function DUF677: A0A068TYE0, A0A068U037, A0A068U1L3, A0A068U8E4, A0A068UA50, A0A068UBF1, A0A068UNS5, A0A068UVU8, A0A068UVY4, A0A068UYV7, A0A068V2R6, A0A068V864, A0A068VD32
Mixed, incl. Protein of unknown function DUF677, and Protein DMP: A0A068U037, A0A068U1L3, A0A068UBF1, A0A068UVU8, A0A068V864
